Sialic acid metabolism

Organism: Danio rerio
Source: Reactome R-DRE-4085001

Inferred computationally, by protein orthology, from the curated human pathway; names of forms and residue numbers follow that pathway's proteins.

PMID: 22526796, 21689720

Parent pathway: Synthesis of substrates in N-glycan biosythesis

Steps, following the curated links (steps without a link are placed after those that make their inputs):

Step 1. GNE hydrolyzes and epimerises UDP-GlcNAc to ManNAc and UDP
Equation: UDP-GlcNAc + H2O → UDP + H+ + ManNAc
Location: cytosol
Catalysed by: GNE hexamer, UDP-N-acetylglucosamine 2-epimerase activity (EC 5.1.3.14)
Where:
  UDP-GlcNAc = UDP-N-acetyl-alpha-D-glucosamine(2-)
  ManNAc = aldehydo-N-acetyl-D-mannosamine
  GNE hexamer = complex of 6 GNE
PMID: 10330343, 15136692, 11528398, 11916006, 10431835, 10334995, 12473780, 12177386, 12743242, 7252518
Leads to: step 2

Step 2. GNE phosphorylates ManNAc to ManNAc-6-P
Equation: ManNAc + ATP → H+ + ADP + ManNAc-6-P
Location: cytosol
Catalysed by: GNE hexamer, N-acylmannosamine kinase activity (EC 2.7.1.60)
Where:
  ManNAc-6-P = N-acetyl-D-mannosamine 6-phosphate(2-)
PMID: 10330343, 15136692, 11528398, 11916006, 10431835, 10334995, 12473780, 12743242, 12177386, 7252518
Leads to: step 3

Step 3. NANS converts ManNAc-6-P to Neu5Ac-9-P
Equation: PEP + H2O + ManNAc-6-P → Neu5Ac-9-P + Pi
Location: cytosol
Catalysed by: nansa, N-acylneuraminate-9-phosphate synthase activity (EC 2.5.1.57)
Where:
  PEP = phosphonatoenolpyruvate
  Neu5Ac-9-P = N-acetylneuraminate 9-phosphate(3-)
PMID: 10749855
Leads to: step 4

Step 4. NANP dephosphorylates Neu5Ac-9-P to Neu5Ac
Equation: Neu5Ac-9-P + H2O → Pi + SA
Location: cytosol
Catalysed by: NANP:Mg2+, N-acylneuraminate-9-phosphatase activity (EC 3.1.3.29)
Where:
  SA = N-acetylneuraminate
  NANP:Mg2+ = complex of NANP, Mg2+
PMID: 16237198

Step 5. NEU3 hydrolyzes Neu5Ac from glycoconjugates
Equation: NEU3 substrates [plasma membrane] + H2O [cytosol] → SA [cytosol] + Gal-R, Neu5Ac-R [plasma membrane]
Catalysed by: neu3.1 [plasma membrane], exo-alpha-sialidase activity (EC 3.2.1.18)
Where:
  NEU3 substrates = any of Neu5Ac-2,3-Gal-R, Neu5Ac-2,8-Neu5Ac-R, Sialylated gangliosides
  Neu5Ac-2,3-Gal-R = alpha-N-acetylneuraminyl-(2->3)-D-galactosyl group
  Neu5Ac-2,8-Neu5Ac-R = alpha-N-acetylneuraminyl-(2->8)-alpha-N-acetylneuraminyl group
  Sialylated gangliosides = any of GD1a, GD1b, GP1c, GQ1b, GT1a, GT1b
  GD1a = alpha-N-acetylneuraminosyl-(2->3)-beta-D-galactosyl-(1->3)-N-acetyl-beta-D-galactosaminyl-(1->4)-[alpha-N-acetylneuraminosyl-(2->3)]-beta-D-galactosyl-(1->4)-beta-D-glucosyl-(1<->1')-ceramide(2-)
  GD1b = beta-Gal-(1->3)-beta-GalNAc-(1->4)-[alpha-Neu5Ac-(2->8)-alpha-Neu5Ac-(2->3)]-beta-Gal-(1->4)-beta-Glc-(1<->1')-Cer(2-)
  GP1c = alpha-Neu5Ac-(2->8)-alpha-Neu5Ac-(2->3)-beta-Gal-(1->3)-beta-GalNAc-(1->4)-[alpha-Neu5Ac-(2->8)-alpha-Neu5Ac-(2->8)-alpha-Neu5Ac-(2->3)]-beta-Gal-(1->4)-beta-Glc-(1<->1')-Cer(5-)
  GQ1b = alpha-Neu5Ac-(2->8)-alpha-Neu5Ac-(2->3)-beta-Gal-(1->3)-beta-GalNAc-(1->4)-[alpha-Neu5Ac-(2->8)-alpha-Neu5Ac-(2->3)]-beta-Gal-(1->4)-beta-Glc-(1<->1')-Cer(d18:1)(4-)
  GT1a = alpha-Neu5Ac-(2->8)-alpha-Neu5Ac-(2->3)-beta-Gal-(1->3)-beta-GalNAc-(1->4)-[alpha-Neu5Ac-(2->3)]-beta-Gal-(1->4)-beta-Glc-(1<->1')-Cer(3-)
  GT1b = alpha-Neu5Ac-(2->3)-beta-Gal-(1->3)-beta-GalNAc-(1->4)-[alpha-Neu5Ac-(2->8)-alpha-Neu5Ac-(2->3)]-beta-Gal-(1->4)-beta-Glc-(1<->1')-Cer(3-)
  Gal-R, Neu5Ac-R = any of Gal-R, Neu5Ac-R, GM1
  Gal-R = alpha-D-galactosyl group
  Neu5Ac-R = N-acetylneuraminyl group
  GM1 = alpha-N-acetylneuraminosyl-(2->3)-[beta-D-galactosyl-(1->3)-N-acetyl-beta-D-galactosaminyl-(1->4)]-beta-D-galactosyl-(1->4)-beta-D-glucosyl-(1<->1')-ceramide(1-)
PMID: 10861246, 10405317, 18632803
Leads to: step 14

Step 6. NEU2 hydrolyzes Neu5Ac from glycoconjugates
Equation: glycoconjugates + H2O → SA + Gal-R,GalNAc-R,Neu5Ac-R
Location: cytosol
Catalysed by: neu4, exo-alpha-sialidase activity (EC 3.2.1.18)
Where:
  glycoconjugates = any of Neu5Ac-2,3-Gal-R, Neu5Ac-2,6-Gal-R, Neu5Ac-2,6-GalNAc-R, Neu5Ac-2,8-Neu5Ac-R
  Neu5Ac-2,6-Gal-R = alpha-N-acetylneuraminyl-(2->6)-D-galactosyl group
  Neu5Ac-2,6-GalNAc-R = alpha-N-acetylneuraminyl-(2->6)-N-acetyl-alpha-D-galactosaminyl group
  Gal-R,GalNAc-R,Neu5Ac-R = any of Gal-R, GalNAc-R, Neu5Ac-R
  GalNAc-R = N-acetyl-D-galactosaminyl group
PMID: 15501818, 10191093
Leads to: step 14

Step 7. Proton-coupled sialic acid co-transport
Equation: SA [lysosomal lumen] + H+ [lysosomal lumen] → H+ [cytosol] + SA [cytosol]
Catalysed by: slc17a5 [lysosomal membrane], sialic acid:proton symporter activity
PMID: 10947946, 11751519, 10581036
Leads to: step 14

Step 8. CMAS transfers CMP from CTP to Neu5Ac, forming CMP-Neu5Ac
Equation: SA + CTP → PPi + CMP-Neu5Ac
Location: nucleoplasm
Catalysed by: CMAS tetramer, N-acylneuraminate cytidylyltransferase activity (EC 2.7.7.43)
Where:
  CMP-Neu5Ac = CMP-N-acetyl-beta-neuraminate(2-)
  CMAS tetramer = complex of 4 CMAS (cmasa)
PMID: 11602804

Step 9. SLC35A1 exchanges CMP-Neu5Ac for CMP
Equation: CMP-Neu5Ac [cytosol] + CMP [Golgi lumen] → CMP-Neu5Ac [Golgi lumen] + CMP [cytosol]
Catalysed by: slc35a1 [Golgi membrane], CMP-N-acetylneuraminate transmembrane transporter activity
Where:
  CMP = cytidine 5'-monophosphate(2-)
PMID: 9010752, 15576474
Leads to: step 10, step 13, step 12, step 11
Leads on, in another pathway, to: ST3GAL5 transfers NeuNAc to ceramides (in Glycosphingolipid biosynthesis)

Step 10. ST6GALNAC1-6 transfer Neu5Ac to terminal GalNAc (alpha-2,6 link)
Equation: CMP-Neu5Ac + GalNAc-R → Neu5Ac-2,6-GalNAc-R + CMP
Location: Golgi lumen
Catalysed by: ST6GALNAC1-6 [Golgi membrane], alpha-N-acetylgalactosaminide alpha-2,6-sialyltransferase activity (EC 2.4.3.3)
Where:
  ST6GALNAC1-6 = any of st6galnac1.1, st6galnac3, st6galnac4, st6galnac5a
PMID: 10536037, 17123352, 11062056, 12668675, 10742600

Step 11. ST6GAL1,2 transfer Neu5Ac to terminal Gal (alpha-2,6 link)
Equation: Gal-R + CMP-Neu5Ac → CMP + Neu5Ac-2,6-Gal-R
Location: Golgi lumen
Catalysed by: ST6GAL1,2 [Golgi membrane], beta-galactoside alpha-2,6-sialyltransferase activity (EC 2.4.3.1)
Where:
  ST6GAL1,2 = any of st6gal1, st6gal2 (st6gal2a)
PMID: 21081508, 12235148, 12603328

Step 12. ST8SIA1-6 transfer Neu5Ac to terminal Neu5Ac residues
Equation: CMP-Neu5Ac + Neu5Ac-R → CMP + Neu5Ac-2,8-Neu5Ac-R
Location: Golgi lumen
Catalysed by: ST8SIA1-6 [Golgi membrane], alpha-N-acetylneuraminate alpha-2,8-sialyltransferase activity (EC 2.4.3.8)
Where:
  ST8SIA1-6 = any of st8sia1, st8sia2, st8sia3, st8sia4, st8sia7.1
PMID: 8631981, 9199191, 9826427, 11279095, 7559389

Step 13. ST3GAL1-6 transfer Neu5Ac to terminal Gal (alpha-2,3 link)
Equation: Gal-R + CMP-Neu5Ac → CMP + Neu5Ac-2,3-Gal-R
Location: Golgi lumen
Catalysed by: ST3GAL1-6 [Golgi membrane], beta-galactoside (CMP) alpha-2,3-sialyltransferase activity (EC 2.4.3.4)
Where:
  ST3GAL1-6 = any of st3gal1l3, st3gal4, st3gal5
PMID: 10504389, 9822625, 8333853, 10206952, 8611500, 8920913

Step 14. NPL cleaves Neu5Ac,Neu5Gc to ManNAc,ManNGc and pyruvate
Equation: Neu5Ac, Neu5Gc → PYR + ManNAc,ManNGc
Location: cytosol
Catalysed by: NPL tetramer, N-acetylneuraminate lyase activity (EC 4.1.3.3)
Where:
  Neu5Ac, Neu5Gc = any of SA, Neu5Gc
  Neu5Gc = N-glycoloylneuraminate
  PYR = pyruvate
  ManNAc,ManNGc = any of ManNAc, ManNGc
  ManNGc = N-glycolyl-D-mannosamine
  NPL tetramer = complex of 4 NPL
PMID: 22692205, 16147865
Leads on, in another pathway, to: RENBP isomerises ManNAc, ManNGc to GlcNAc, GlcNGc (in Synthesis of UDP-N-acetyl-glucosamine)

Participating genes (23): cmasa, gne, nanp, nansa, neu3.1, neu4, npl, slc17a5, slc35a1, st3gal1l3, st3gal4, st3gal5, st6gal1, st6gal2a, st6galnac1.1, st6galnac3, st6galnac4, st6galnac5a, st8sia1, st8sia2, st8sia3, st8sia4, st8sia7.1